Trehalose biosynthesis in Amycolatopsis rhizosphaerae

Class: Glycan biosynthesis. Proteins placed by automatic annotation (unreviewed entries).

Other members. Genes: treZ (FNH05_15665, A0A558CPM1)
